One subsystem of AGORA2 Escherichia coli ERR2221318, a genome-scale metabolic model of Escherichia coli ERR2221318, version 2.01: 12 reactions and 11 genes.

1. Cytosine Deaminase, EC 3.5.4.1
   cytosine + H2O + H+ -> Ammonium + uracil  (cytosol)
   Genes: ERR2221318.contigs.RAST.CDS.3289

2. Pyrimidine-Nucleoside Phosphorylase (Uracil), EC 2.4.2.2, 2.4.2.3
   phosphate + Uridine <-> alpha-D-Ribose 1-phosphate + uracil  (cytosol)
   Genes: ERR2221318.contigs.RAST.CDS.1278

3. DUTP Diphosphatase, EC 3.6.1.-, 3.6.1.23, 3.6.1.9
   dUTP + H2O -> dUMP + H+ + Diphosphate  (cytosol)
   Genes: ERR2221318.contigs.RAST.CDS.2817

4. 5-Nucleotidase (dUMP), EC 3.1.3.5, 3.1.3.89
   dUMP + H2O -> Deoxyuridine + phosphate  (cytosol)
   Genes: (ERR2221318.contigs.RAST.CDS.4133 or ERR2221318.contigs.RAST.CDS.1391 or ERR2221318.contigs.RAST.CDS.1389 or ERR2221318.contigs.RAST.CDS.1392 or ERR2221318.contigs.RAST.CDS.1393) or ERR2221318.contigs.RAST.CDS.4875

5. 5-Methylcytosine aminohydrolase, EC 3.5.4.1
   5-Methylcytosine + H2O + H+ -> Ammonium + Thymine  (cytosol)
   Genes: ERR2221318.contigs.RAST.CDS.3289

6. Thymidine Phosphorylase, EC 2.4.2.2, 2.4.2.4
   phosphate + Thymidine <-> 2-Deoxy-D-ribose 1-phosphate + Thymine  (cytosol)
   Genes: ERR2221318.contigs.RAST.CDS.1891

7. 5-Nucleotidase (UMP), EC 3.1.3.5
   H2O + UMP -> phosphate + Uridine  (cytosol)
   Genes: ERR2221318.contigs.RAST.CDS.4133 or ERR2221318.contigs.RAST.CDS.1391 or ERR2221318.contigs.RAST.CDS.1389 or ERR2221318.contigs.RAST.CDS.1392 or ERR2221318.contigs.RAST.CDS.1393

8. 5-Nucleotidase (dCMP), EC 3.1.3.5, 3.1.3.89
   dCMP + H2O -> Deoxycytidine + phosphate  (cytosol)
   Genes: ERR2221318.contigs.RAST.CDS.1393 or ERR2221318.contigs.RAST.CDS.1392 or ERR2221318.contigs.RAST.CDS.4133 or ERR2221318.contigs.RAST.CDS.1391 or ERR2221318.contigs.RAST.CDS.1389

9. Deoxycytidine Deaminase, EC 3.5.4.5
   Deoxycytidine + H2O + H+ -> Deoxyuridine + Ammonium  (cytosol)
   Genes: ERR2221318.contigs.RAST.CDS.2594

10. 5-Nucleotidase (CMP), EC 3.1.3.5, 3.1.3.91
   CMP + H2O -> Cytidine + phosphate  (cytosol)
   Genes: ERR2221318.contigs.RAST.CDS.1393 or ERR2221318.contigs.RAST.CDS.1391 or ERR2221318.contigs.RAST.CDS.4133 or ERR2221318.contigs.RAST.CDS.1389 or ERR2221318.contigs.RAST.CDS.1392

11. Cytidine Deaminase, EC 3.5.4.5
   Cytidine + H2O + H+ -> Ammonium + Uridine  (cytosol)
   Genes: ERR2221318.contigs.RAST.CDS.2594

12. 5-Nucleotidase (dTMP), EC 3.1.3.35, 3.1.3.5, 3.1.3.89
   dTMP + H2O -> phosphate + Thymidine  (cytosol)
   Genes: ERR2221318.contigs.RAST.CDS.1393 or ERR2221318.contigs.RAST.CDS.1392 or ERR2221318.contigs.RAST.CDS.1389 or ERR2221318.contigs.RAST.CDS.1391 or ERR2221318.contigs.RAST.CDS.4133

Subsystem: Pyrimidine catabolism